A pathway in Canis familiaris.

Interactions:
- SARS-CoV-2 => TNF (PMID 31986264)
- SARS-CoV-2 => IFNA1 (LOC100682977) (PMID 32464097)
- SARS-CoV-2 => ACE2 (PMID 32336612)
- TNF => TNFRSF1A (PMID 26858641)
- TNFRSF1A => NOX1
- NOX1 -> Reactive oxygen species (PMID 23970124)
- Reactive oxygen species -> NFKB1 (PMID 10425270)
- Reactive oxygen species -| Nitric oxide (PMID 28579545)
- NFKB1 drives transcription or translation of ICAM1 [nucleus] (PMID 10425270)
- ICAM1 [nucleus] => ICAM1 (PMID 10425270)
- ICAM1 -> Increased permeability (PMID 32182390)
- Nitric oxide -> Disturbed vascular tone (PMID 28579545)
- IFNA1 (LOC100682977) -> IFNAR1
- IFNAR1 drives transcription or translation of ACE2 [nucleus] (PMID 33077915)
- ACE2 [nucleus] => ACE2 (PMID 33077915)
- ACE2 -> Angiotensin II
- Angiotensin II -> Reactive oxygen species (PMID 33162896)
- ACE2 -| ACE2 (PMID 32336612)

Genes and proteins (8): IFNAR1, TNFRSF1A, ICAM1, NOX1, TNF, ACE2, NFKB1, LOC100682977

Metabolites: Nitric oxide, Angiotensin II, Reactive oxygen species

Pathway name: ROS in COVID-19 endothelial dysfunction
Organism: Canis familiaris. WikiPathways WP5258.
This pathway was inferred from Homo sapiens pathway WP5258.gpml (WP5258_r142557) with a 100.0% conversion rate.
Classified as: disease pathway; endothelial cell; infectious disease pathway; COVID-19

Proposed mechanism for COVID-19 induced endothelial dysfunction via ROS, as described by Ma *et al.* (2022).
TNF-α stimulation of NADPH oxidase leads to accumulation of reactive oxygen species (ROS). Increased levels of IFN reduces the expression of functional ACE2, which leads to increased ROS via imbalanced RAS signaling. Excessive ROS disturbs vascular tone and increases endothelial permeability.

Description modified from Ma *et al.*.

Linked pathways: RAS signaling; IFN signaling
Diagram labels: Nucleus; Endothelial cell
Literature for components:
- [RAS signaling]: PMID 21189404
References:
- Roebuck KA (1999) Oxidant stress regulation of IL-8 and ICAM-1gene expression: differential activation and binding of the transcription factors AP-1 and NF-kappaB (Review). Int J Mol Med. PMID 10425270
- Lin CC et al. (2015) NADPH Oxidase/ROS-Dependent VCAM-1 Induction on TNF-α-Challenged Human Cardiac Fibroblasts Enhances Monocyte Adhesion. Front Pharmacol. PMID 26858641
- Ma Z et al. (2022) Endothelial contribution to COVID-19: an update on mechanisms and therapeutic implications. J Mol Cell Cardiol. PMID 34838588
- Ng KW et al. (2020) Tissue-specific and interferon-inducible expression of nonfunctional ACE2 through endogenous retroelement co-option. Nat Genet. PMID 33077915
- (2013) NADPH oxidases, reactive oxygen species, and the kidney: friend and foe J Am Soc Nephrol.. PMID 23970124
- Huang C et al. (2020) Clinical features of patients infected with 2019 novel coronavirus in Wuhan, China. Lancet. PMID 31986264
- Incalza MA et al. (2018) Oxidative stress and reactive oxygen species in endothelial dysfunction associated with cardiovascular and metabolic diseases. Vascul Pharmacol. PMID 28579545
- Park A et al. (2020) Type I and Type III Interferons - Induction, Signaling, Evasion, and Application to Combat COVID-19. Cell Host Microbe. PMID 32464097
- (2020) ICAM-1: A master regulator of cellular responses in inflammation, injury resolution, and tumorigenesis J Leukoc Biol.. PMID 32182390
- Zhong J et al. (2011) Prevention of angiotensin II-mediated renal oxidative stress, inflammation, and fibrosis by angiotensin-converting enzyme 2. Hypertension. PMID 21189404
- Verdecchia P et al. (2020) The pivotal link between ACE2 deficiency and SARS-CoV-2 infection. Eur J Intern Med. PMID 32336612
- Ding J et al. (2020) Angiotensin II Decreases Endothelial Nitric Oxide Synthase PhosphorylationviaAT1R Nox/ROS/PP2A Pathway. Front Physiol. PMID 33162896